TRNA-queuosine biosynthesis in Lysobacter silvisoli

Class: tRNA modification. Proteins placed by automatic annotation (unreviewed entries).

Member: preQ1 synthase (EC 1.7.1.13). Genes: queF (DX914_16075, A0A371JY30)
  7-aminomethyl-7-carbaguanine + 2 NADP(+) = 7-cyano-7-carbaguanine + 2 NADPH + 3 H(+) [RHEA:13409]
Member: tRNA-guanosine(34) preQ1 transglycosylase (EC 2.4.2.29). Genes: tgt (DX914_08315, A0A371K578)
  7-aminomethyl-7-carbaguanine + guanosine(34) in tRNA = 7-aminomethyl-7-carbaguanosine(34) in tRNA + guanine [RHEA:24104]
Member: S-adenosylmethionine:tRNA ribosyltransferase-isomerase (EC 2.4.99.17). Genes: queA (DX914_08320, A0A371K5G2)
  7-aminomethyl-7-carbaguanosine(34) in tRNA + S-adenosyl-L-methionine = epoxyqueuosine(34) in tRNA + adenine + L-methionine + 2 H(+) [RHEA:32155]
Member: epoxyqueuosine reductase (EC 1.17.99.6). Genes: queG (DX914_07060, A0A371K6Z7)
  epoxyqueuosine(34) in tRNA + AH2 = queuosine(34) in tRNA + A + H2O [RHEA:32159]
